Alanine--tRNA ligase, mitochondrial (Alanine--tRNA ligase, cytoplasmic, Aats-ala, UniProt Q9U6B4)

Organism: Drosophila melanogaster
EC: 6.1.1.7

Function
Catalyzes the attachment of alanine to tRNA(Ala) in a two-step reaction: alanine is first activated by ATP to form Ala-AMP and then transferred to the acceptor end of tRNA(Ala). Also edits incorrectly charged tRNA(Ala) via its editing domain.

Reactions catalysed
Adenosine triphosphate + L-Alanine + tRNA(Ala) => Adenosine monophosphate + Pyrophosphate + L-Alanyl-tRNA(Ala)